Organism: Homo sapiens
Evidence: text mining, prediction, high-throughput screens or automatic expansion of pathway diagrams; not curated as such by hand

Text-mined or predicted regulation:
1. HIF1A (Hypoxia-inducible factor 1-alpha) regulates transcription of [this gene product] [PAZAR, DoRothEA confidence D; PMID 21447827]
2. Transcription factors without a cited paper, each regulates transcription of [this gene product]: CEBPA [JASPAR, PAZAR, DoRothEA confidence C]; CTCF, E2F1, EGR1, ESR1, FOXA1, GATA3 [PAZAR, DoRothEA confidence D]

Target: GABRR1
Identifier: P24046
Protein name: Gamma-aminobutyric acid receptor subunit rho-1